Organism: Phtheirospermum japonicum. Proteins placed by automatic annotation (unreviewed entries).

Member: succinate-semialdehyde dehydrogenase (NAD(+)) (EC 1.2.1.24); succinate-semialdehyde dehydrogenase [NAD(P)(+)] (EC 1.2.1.16). Genes: PHJA_000310200 (A0A830B8S6)
  succinate semialdehyde + NAD(+) + H2O = succinate + NADH + 2 H(+) [RHEA:13217]

Pathway: 4-aminobutanoate degradation (amino-acid degradation) in Phtheirospermum japonicum.
